Organism: Mus musculus (translated from human by orthology)
Evidence: text mining, prediction, high-throughput screens or automatic expansion of pathway diagrams; not curated as such by hand

Text-mined or predicted regulation:
1. Egf (Pro-epidermal growth factor) acts on [this gene product] [Sparser; PMID 29038521]
2. Mitf (Microphthalmia-associated transcription factor) regulates transcription of [this gene product] [PAZAR, DoRothEA confidence D; PMID 21258399]
3. Transcription factors without a cited paper, each regulates transcription of [this gene product]: Cebpz, Irf2 [ReMap, DoRothEA confidence D]; Ctcf, Egr1, Fos, Foxa1, Hnf4a, Znf263 [PAZAR, DoRothEA confidence D]; Nfyb [ENCODE-proximal]; Srebf1 [HOCOMOCO, ReMap, DoRothEA confidence C]; Stat1 [HOCOMOCO, PAZAR, DoRothEA confidence C]
4. Phosphorylation at Ser307 by Egf [Sparser; PMID 29038521]

Target: Miip
Identifier: A2A7Y5
Protein name: Migration and invasion-inhibitory protein